Organism: Coffea canephora
Source: MapMan bin assignment (PLAZA 5.0)

Genes assigned to this bin (1):
- Cc10_g01150

MapMan bin: Cellular respiration > oxidative phosphorylation > NADH dehydrogenase complex > assembly > assembly factor (CIAF1)
Identifier: 2.4.1.5.1
Parent bin: Cellular respiration > oxidative phosphorylation > NADH dehydrogenase complex > assembly
